L-leucine biosynthesis in Shigella boydii CDC 3083-94

Class: Amino-acid biosynthesis. Proteins placed by automatic annotation (unreviewed entries).

Sub-pathway: L-leucine from 3-methyl-2-oxobutanoate
Step 3 of 4: 3-isopropylmalate dehydrogenase (EC 1.1.1.85). Genes: leuB (SbBS512_E0067, B2U280)
  (2R,3S)-3-isopropylmalate + NAD(+) = 4-methyl-2-oxopentanoate + CO2 + NADH [RHEA:32271]
Step 4 of 4: branched-chain-amino-acid transaminase (EC 2.6.1.42). Genes: ilvE (SbBS512_E4150, B2TU21)
  L-leucine + 2-oxoglutarate = 4-methyl-2-oxopentanoate + L-glutamate [RHEA:18321]
  L-valine + 2-oxoglutarate = 3-methyl-2-oxobutanoate + L-glutamate [RHEA:24813]
  L-isoleucine + 2-oxoglutarate = (S)-3-methyl-2-oxopentanoate + L-glutamate [RHEA:24801]
